Organism: Geoalkalibacter subterraneus Red1, genome GCF_000827125.1 (Thermodesulfobacteriota); 4 of 10 orthologous groups of one pathway present.

- AceF, Pyruvate/2-oxoglutarate dehydrogenase complex, dihydrolipoamide acyltransferase (E2) component (COG0508; EC 2.3.1.12): GSUB_RS02645 (WP_040199069.1, 410 aa), GSUB_RS12325 (WP_084212024.1, 157 aa)
- PorA, Pyruvate:ferredoxin oxidoreductase or related 2-oxoacid:ferredoxin oxidoreductase, alpha subunit (COG0674; EC 1.2.7.1): GSUB_RS01310 (WP_040198836.1, 1195 aa), GSUB_RS04825 (WP_040199474.1, 377 aa), GSUB_RS06820 (WP_040199893.1, 356 aa)
- PorB, Pyruvate:ferredoxin oxidoreductase or related 2-oxoacid:ferredoxin oxidoreductase, beta subunit (COG1013; EC 1.2.7.1): GSUB_RS01310 (WP_040198836.1, 1195 aa), GSUB_RS04830 (WP_040199476.1, 273 aa), GSUB_RS06825 (WP_040199894.1, 259 aa)
- PorG, Pyruvate:ferredoxin oxidoreductase or related 2-oxoacid:ferredoxin oxidoreductase, gamma subunit (COG1014; EC 1.2.7.1): GSUB_RS01310 (WP_040198836.1, 1195 aa), GSUB_RS04835 (WP_040199478.1, 182 aa), GSUB_RS06830 (WP_040202208.1, 183 aa), GSUB_RS09090 (WP_040200388.1, 198 aa), GSUB_RS13350 (WP_040201230.1, 166 aa)
Not found in this genome: AcoB (COG0022), AcoA (COG1071), PorD (COG1144), PflD (COG1882), AceE (COG2609), PDC1 (COG3961)

Pathway or system: Pyruvate oxidation.
